A KEGG organism pathway
Organism: Ciconia boyciana (Oriental stork) (Eukaryotes > Animals > Birds > other Neoaves)
Genes are placed on KEGG's reference pathway by orthology. The organism may not use every step.
Only part of this genome's gene assignments is listed here.

Interactions and regulation (reference wiring, genes placed by orthology)
- Key: -> activation, -| inhibition, => induced expression, =| repressed expression, --- binding, -+- dissociation, ..> indirect effect, -/- lost interaction, ... state change.
- SORBS1 --- FLOT1/FLOT2
- RAPGEF1 --- CBL
- RAPGEF1 -> RHOQ
- CRKL/CRK -> RHOQ
- EXOC7 --- RHOQ
- EXOC7 ..> SLC2A4
- SLC2A4 is linked to D-Glucose (relation type not given)
- SOCS1 group (SOCS1, SOCS2, SOCS3, SOCS4) -| INSR (dephosphorylation)
- INSR -> SH2B2; CBL; SHC1 group (SHC1, SHC2, SHC3, SHC4); IRS1/IRS2/IRS4 (phosphorylation)
- SH2B2 -> CBL (inhibition)
- IRS1/IRS2/IRS4 -> GRB2; PIK3CA group (PIK3CA, PIK3CB, PIK3CD, PIK3R2, PIK3R1, PIK3R3)
- PIK3CA group -> PRKCZ/PRKCI; PDPK1; the complex of RPTOR + MTOR via Phosphatidylinositol-3,4,5-trisphosphate
- PRKCZ/PRKCI -> SLC2A4 (indirect effect)
- PRKCZ/PRKCI ..> SREBF1
- SREBF1 -> ACACA/ACACB; FASN; GCK/140655336 [HK] (indirect effect)
- PDPK1 -> AKT2/AKT3/AKT1; RPS6KB2/RPS6KB1 (phosphorylation)
- PDPK1 -> PRKCZ/PRKCI (phosphorylation)
- AKT2/AKT3/AKT1 -> PDE3B; the complex of RPTOR + MTOR (phosphorylation)
- AKT2/AKT3/AKT1 -| FOXO1; GSK3B; TSC2 (phosphorylation)
- AKT2/AKT3/AKT1 ..> PPP1CB group (PPP1CB, PPP1CA, PPP1CC, PPP1R3B, PPP1R3C, PPP1R3A, PPP1R3D, 140643990 [PPP1R3], 140656373 [PPP1R3]); SLC2A4
- GSK3B -| GYS2/140644723 [GYS] (phosphorylation)
- GYS2/140644723 [GYS] -> Starch
- FOXO1 -+- PPARGC1A
- FOXO1 => G6PC2/G6PC3/G6PC1; PCK1/140645764 [pckA]
- PPP1CB group -| PHKG1 group (PHKG1, CALM3, CALM2, CALM1, CALML4, PHKA2, PHKB, PHKA1, 140652748 [CALM]) (dephosphorylation)
- PPP1CB group -> GYS2/140644723 [GYS] (dephosphorylation)
- PHKG1 group -> PYGB/PYGL/PYGM (phosphorylation)
- PYGB/PYGL/PYGM -| Starch
- PDE3B -| 3',5'-Cyclic AMP
- 3',5'-Cyclic AMP -> PRKACB group (PRKACB, PRKAR2B, PRKAR2A, PRKAR1B, PRKAR1A, 140645145 [PKA])
- PRKACB group -> LIPE (phosphorylation)
- the complex of RPTOR + MTOR -> RPS6KB2/RPS6KB1 (phosphorylation)
- the complex of RPTOR + MTOR -| EIF4EBP1 (phosphorylation)
- EIF4EBP1 -| EIF4E/EIF4E2/EIF4E1B
- RPS6KB2/RPS6KB1 -> RPS6
- GRB2 -> SOS1/SOS2
- SOS1/SOS2 -> HRAS/KRAS/NRAS
- HRAS/KRAS/NRAS -> BRAF/RAF1
- BRAF/RAF1 -> MAP2K1/MAP2K2 (phosphorylation)
- MAP2K1/MAP2K2 -> MAPK1 (phosphorylation)
- MAPK1 -> MKNK2/MKNK1 (phosphorylation)
- MKNK2/MKNK1 -> EIF4E/EIF4E2/EIF4E1B (phosphorylation)
- SHC1 group -> GRB2
- PTPN1 -| INSR; IRS1/IRS2/IRS4 (dephosphorylation)
- INPPL1/140658643 [SHIP2] -| Phosphatidylinositol-3,4,5-trisphosphate
- INPP5A -| Phosphatidylinositol-3,4,5-trisphosphate
- PRKAA1 group (PRKAA1, PRKAA2, PRKAB2, PRKAB1, PRKAG1, PRKAG2, PRKAG3) -| ACACA/ACACB (phosphorylation)
- INS -> INSR
- MAPK10/MAPK8/MAPK9 -| IRS1/IRS2/IRS4 (phosphorylation)
- IKBKB -| IRS1/IRS2/IRS4 (phosphorylation)
- PTPRF -| INSR; IRS1/IRS2/IRS4 (dephosphorylation)
- PTPRF ..> SHC1 group
- the complex of TSC2 + TSC1 -| RHEB
- RHEB -> the complex of RPTOR + MTOR

Genes
- FASN (140660187): fatty acid synthase, animal type [K00665; EC 2.3.1.85]
- PYGB (140649665): glycogen phosphorylase [K00688; EC 2.4.1.1]
- PYGL (140653116): glycogen phosphorylase [K00688; EC 2.4.1.1]
- PYGM (140660467): glycogen phosphorylase [K00688; EC 2.4.1.1]
- 140644723: glycogen synthase [K00693; EC 2.4.1.11]
- GYS2 (140646316): glycogen synthase [K00693; EC 2.4.1.11]
- 140655336: hexokinase HKDC1-like isoform X1 [K00844; EC 2.7.1.1]
- PHKG1 (140660723): phosphorylase kinase gamma subunit [K00871; EC 2.7.11.19]
- PIK3CA (140653911): phosphatidylinositol-4,5-bisphosphate 3-kinase catalytic subunit alpha/beta/delta [K00922; EC 2.7.1.153]
- PIK3CB (140654566): phosphatidylinositol-4,5-bisphosphate 3-kinase catalytic subunit alpha/beta/delta [K00922; EC 2.7.1.153]
- PIK3CD (140661739): phosphatidylinositol-4,5-bisphosphate 3-kinase catalytic subunit alpha/beta/delta [K00922; EC 2.7.1.153]
- G6PC2 (140657373): glucose-6-phosphatase [K01084; EC 3.1.3.9]
- G6PC3 (140662320): glucose-6-phosphatase [K01084; EC 3.1.3.9]
- G6PC1 (140662431): glucose-6-phosphatase [K01084; EC 3.1.3.9]
- INPP5A (140655869): inositol polyphosphate 5-phosphatase INPP5A [K01106; EC 3.1.3.56]
- 140645764: phosphoenolpyruvate carboxykinase (GTP) [K01596; EC 4.1.1.32]
- PCK1 (140659510): phosphoenolpyruvate carboxykinase (GTP) [K01596; EC 4.1.1.32]
- ACACB (140660039): acetyl-CoA carboxylase / biotin carboxylase 2 [K01946; EC 6.4.1.2, 6.3.4.14, 2.1.3.15]
- CALM3 (140645399): calmodulin [K02183]
- CALM2 (140649478): calmodulin [K02183]
- CALM1 (140652734): calmodulin [K02183]
- 140652748: calmodulin [K02183]
- CALML4 (140656071): calmodulin [K02183]
- PIK3R2 (140643404): phosphoinositide-3-kinase regulatory subunit alpha/beta/delta [K02649]
- PIK3R1 (140650679): phosphoinositide-3-kinase regulatory subunit alpha/beta/delta [K02649]
- PIK3R3 (140653908): phosphoinositide-3-kinase regulatory subunit alpha/beta/delta [K02649]
- HRAS (140653532): GTPase HRas [K02833]
- RPS6 (140650517): small subunit ribosomal protein S6e [K02991]
- GSK3B (140660586): glycogen synthase kinase 3 beta [K03083; EC 2.7.11.26]
- SOS1 (140649684): son of sevenless [K03099]
- SOS2 (140653346): son of sevenless [K03099]
- EIF4E (140651642): translation initiation factor 4E [K03259]
- EIF4E2 (140654619): translation initiation factor 4E [K03259]
- EIF4E1B (140656664): translation initiation factor 4E [K03259]
- 140645145: protein kinase A [K04345; EC 2.7.11.11]
- PRKACB (140654040): protein kinase A [K04345; EC 2.7.11.11]
- GRB2 (140660411): growth factor receptor-bound protein 2 [K04364]
- BRAF (140656402): B-Raf proto-oncogene serine/threonine-protein kinase [K04365; EC 2.7.11.1]
- RAF1 (140658219): RAF proto-oncogene serine/threonine-protein kinase [K04366; EC 2.7.11.1]
- MAP2K1 (140655578): mitogen-activated protein kinase kinase 1 [K04368; EC 2.7.12.2]
- MAP2K2 (140643544): mitogen-activated protein kinase kinase 2 [K04369; EC 2.7.12.2]
- MAPK1 (140660116): mitogen-activated protein kinase 1/3 [K04371; EC 2.7.11.24]
- MKNK2 (140643627): MAP kinase interacting serine/threonine kinase [K04372; EC 2.7.11.1]
- MKNK1 (140654546): MAP kinase interacting serine/threonine kinase [K04372; EC 2.7.11.1]
- CRKL (140659733): C-crk adapter molecule crk [K04438]
- CRK (140660992): C-crk adapter molecule crk [K04438]
- MAPK10 (140652311): mitogen-activated protein kinase 8/9/10 (c-Jun N-terminal kinase) [K04440; EC 2.7.11.24]
- MAPK8 (140656149): mitogen-activated protein kinase 8/9/10 (c-Jun N-terminal kinase) [K04440; EC 2.7.11.24]
- MAPK9 (140656311): mitogen-activated protein kinase 8/9/10 (c-Jun N-terminal kinase) [K04440; EC 2.7.11.24]
- AKT2 (140645475): RAC serine/threonine-protein kinase [K04456; EC 2.7.11.1]
- AKT3 (140649380): RAC serine/threonine-protein kinase [K04456; EC 2.7.11.1]
- AKT1 (140652691): RAC serine/threonine-protein kinase [K04456; EC 2.7.11.1]
- INS (140653567): insulin [K04526]
- INSR (140643451): (RefSeq) insulin receptor [K04527; EC 2.7.10.1]
- RPS6KB2 (140653472): ribosomal protein S6 kinase beta [K04688; EC 2.7.11.1]
- RPS6KB1 (140660863): ribosomal protein S6 kinase beta [K04688; EC 2.7.11.1]
- SOCS1 (140658932): suppressor of cytokine signaling 1 [K04694]
- SOCS2 (140653309): suppressor of cytokine signaling 2 [K04695]
- SOCS3 (140660475): suppressor of cytokine signaling 3 [K04696]
- SOCS4 (140653695): suppressor of cytokine signaling 4 [K04697]
- CBL (140661782): E3 ubiquitin-protein ligase CBL [K04707; EC 2.3.2.27]
- PRKAR2B (140654256): cAMP-dependent protein kinase regulator [K04739]
- PRKAR2A (140657911): cAMP-dependent protein kinase regulator [K04739]
- PRKAR1B (140658821): cAMP-dependent protein kinase regulator [K04739]
- PRKAR1A (140660250): cAMP-dependent protein kinase regulator [K04739]
- PTPRF (140654498): receptor-type tyrosine-protein phosphatase F [K05695; EC 3.1.3.48]
- PTPN1 (140659454): tyrosine-protein phosphatase non-receptor type 1 [K05696; EC 3.1.3.48]
- PRKCI (140654044): atypical protein kinase C iota type [K06069; EC 2.7.11.13]
- SORBS1 (140655323): sorbin and SH3 domain containing protein 1 [K06086]
- PPP1CB (140649476): serine/threonine-protein phosphatase PP1 catalytic subunit [K06269; EC 3.1.3.16]
- PPP1CA (140653293): serine/threonine-protein phosphatase PP1 catalytic subunit [K06269; EC 3.1.3.16]
- PPP1CC (140659916): serine/threonine-protein phosphatase PP1 catalytic subunit [K06269; EC 3.1.3.16]
- PDPK1 (140659157): 3-phosphoinositide dependent protein kinase-1 [K06276; EC 2.7.11.1]
- RAPGEF1 (140661139): Rap guanine nucleotide exchange factor 1 [K06277]
- SHC1 (140644323): SHC-transforming protein 1 [K06279]
- IRS2 (140646257): insulin receptor substrate 2 [K07187]
- IRS4 (140658371): insulin receptor substrate 2 [K07187]
- LIPE (140645050): hormone-sensitive lipase [K07188; EC 3.1.1.79]
- 140643990: protein phosphatase 1 regulatory subunit 3A/B/C/D/E [K07189]
- PPP1R3B (140652111): protein phosphatase 1 regulatory subunit 3A/B/C/D/E [K07189]
- PPP1R3C (140655605): protein phosphatase 1 regulatory subunit 3A/B/C/D/E [K07189]
- 140656373: protein phosphatase 1 regulatory subunit 3A/B/C/D/E [K07189]
- PPP1R3A (140656434): protein phosphatase 1 regulatory subunit 3A/B/C/D/E [K07189]
- PPP1R3D (140659380): protein phosphatase 1 regulatory subunit 3A/B/C/D/E [K07189]
- PHKA2 (140645673): phosphorylase kinase alpha/beta subunit [K07190]
- PHKB (140656313): phosphorylase kinase alpha/beta subunit [K07190]
- PHKA1 (140658376): phosphorylase kinase alpha/beta subunit [K07190]
- SLC2A4 (140645306): MFS transporter, SP family, solute carrier family 2 (facilitated glucose transporter), member 4 [K07191]
- FLOT1 (140644848): flotillin [K07192]
- FLOT2 (140661009): flotillin [K07192]
- SH2B2 (140660788): SH2B adapter protein 2 [K07193]
- RHOQ (140649484): Ras homolog gene family, member Q [K07194]
- EXOC7 (140660202): exocyst complex component 7 [K07195]
- SREBF1 (140658881): sterol regulatory element-binding transcription factor 1 [K07197]
- PRKAA1 (140650590): 5'-AMP-activated protein kinase, catalytic alpha subunit [K07198; EC 2.7.11.31]
- PRKAA2 (140654750): 5'-AMP-activated protein kinase, catalytic alpha subunit [K07198; EC 2.7.11.31]
- PRKAB2 (140655010): 5'-AMP-activated protein kinase, regulatory beta subunit [K07199]
- PRKAB1 (140659777): 5'-AMP-activated protein kinase, regulatory beta subunit [K07199]
- PRKAG1 (140644493): 5'-AMP-activated protein kinase, regulatory gamma subunit [K07200]
- PRKAG2 (140648551): 5'-AMP-activated protein kinase, regulatory gamma subunit [K07200]
- PRKAG3 (140657635): 5'-AMP-activated protein kinase, regulatory gamma subunit [K07200]
- FOXO1 (140646415): forkhead box protein O1 [K07201]
- PPARGC1A (140651983): alpha peroxisome proliferator-activated receptor gamma coactivator 1-alpha [K07202]
- MTOR (140661508): serine/threonine-protein kinase mTOR [K07203; EC 2.7.11.1]
- RPTOR (140660234): regulatory associated protein of mTOR [K07204]
- EIF4EBP1 (140643889): eukaryotic translation initiation factor 4E binding protein 1 [K07205]
- TSC1 (140661131): tuberous sclerosis 1 [K07206]
- TSC2 (140658921): tuberous sclerosis 2 [K07207]
- RHEB (140648553): Ras homolog enriched in brain [K07208]
- IKBKB (140643851): inhibitor of nuclear factor kappa-B kinase subunit beta [K07209; EC 2.7.11.10]
- KRAS (140657767): GTPase KRas [K07827]
- NRAS (140643281): GTPase NRas [K07828]
- ACACA (140661000): acetyl-CoA carboxylase / biotin carboxylase 1 [K11262; EC 6.4.1.2, 6.3.4.14, 2.1.3.15]
- GCK (140643912): glucokinase [K12407; EC 2.7.1.2]
- PDE3B (140653042): cGMP-inhibited 3',5'-cyclic phosphodiesterase B [K13296; EC 3.1.4.17]
- INPPL1 (140646682): phosphatidylinositol-3,4,5-trisphosphate 5-phosphatase 2 [K15909; EC 3.1.3.86]
- 140658643: phosphatidylinositol-3,4,5-trisphosphate 5-phosphatase 2 [K15909; EC 3.1.3.86]
- IRS1 (140654246): insulin receptor substrate 1 [K16172]
- SHC2 (140643620): SHC-transforming protein 2 [K17447]
- SHC3 (140650676): SHC-transforming protein 3 [K17448]
- SHC4 (140655870): SHC-transforming protein 4 [K17449]
- TBC1D4 (140646325): TBC1 domain family member 4 [K17902]
- PRKCZ (140661515): atypical protein kinase C zeta type [K18952; EC 2.7.11.13]

The pathway described above: Insulin signaling pathway - Ciconia boyciana (Oriental stork)
KEGG pathway cboy04910
Class: Organismal Systems > Endocrine system

Insulin binding to its receptor results in the tyrosine phosphorylation of insulin receptor substrates (IRS) by the insulin receptor tyrosine kinase (INSR). This allows association of IRSs with the regulatory subunit of phosphoinositide 3-kinase (PI3K). PI3K activates 3-phosphoinositide-dependent protein kinase 1 (PDK1), which activates Akt, a serine kinase. Akt in turn deactivates glycogen synthase kinase 3 (GSK-3), leading to activation of glycogen synthase (GYS) and thus glycogen synthesis. Activation of Akt also results in the translocation of GLUT4 vesicles from their intracellular pool to the plasma membrane, where they allow uptake of glucose into the cell. Akt also leads to mTOR-mediated activation of protein synthesis by eIF4 and p70S6K. The translocation of GLUT4 protein is also elicited through the CAP/Cbl/TC10 pathway, once Cbl is phosphorylated by INSR. Other signal transduction proteins interact with IRS including GRB2. GRB2 is part of the cascade including SOS, RAS, RAF and MEK that leads to activation of mitogen-activated protein kinase (MAPK) and mitogenic responses in the form of gene transcription. SHC is another substrate of INSR. When tyrosine phosphorylated, SHC associates with GRB2 and can thus activate the RAS/MAPK pathway independently of IRS-1.
